Folate transport and metabolism - Ovis aries (sheep)
KEGG pathway oas04981
Organism: Ovis aries (sheep) (Eukaryotes > Animals > Mammals > Artiodactyla)
Genes are placed on KEGG's reference pathway by orthology. The organism may not use every step.
Class: Organismal Systems > Digestive system

## Genes
  DHFR (101121421): dihydrofolate reductase isoform X1 [K00287; EC 1.5.1.3]
  MTHFD1 (101109020): C-1-tetrahydrofolate synthase, cytoplasmic isoform X2 [K00288; EC 1.5.1.5, 3.5.4.9, 6.3.4.3]
  BHMT (101113853): betaine--homocysteine S-methyltransferase 1 [K00544; EC 2.1.1.5]
  BHMT2 (101108575): S-methylmethionine--homocysteine S-methyltransferase BHMT2 [K00547; EC 2.1.1.10]
  MTR (101116797): methionine synthase isoform X1 [K00548; EC 2.1.1.13]
  TYMS (100037674): thymidylate synthase isoform X1 [K00560; EC 2.1.1.45]
  SHMT2 (101101880): serine hydroxymethyltransferase, mitochondrial isoform X1 [K00600; EC 2.1.2.1]
  SHMT1 (443544): serine hydroxymethyltransferase, cytosolic [K00600; EC 2.1.2.1]
  FPGS (101101964): folylpolyglutamate synthase, mitochondrial isoform X3 [K01930; EC 6.3.2.17]
  MTHFS (101114310): 5-formyltetrahydrofolate cyclo-ligase [K01934; EC 6.3.3.2]
  101120653: solute carrier organic anion transporter family member 1B3 [K05043]
  ABCC1 (101110991): multidrug resistance-associated protein 1 isoform X2 [K05665; EC 7.6.2.3]
  ABCC2 (101119776): ATP-binding cassette sub-family C member 2 [K05666]
  ABCC3 (101116746): ATP-binding cassette sub-family C member 3 isoform X1 [K05667]
  ABCC5 (101123431): ATP-binding cassette sub-family C member 5 isoform X2 [K05668]
  101106534: ATP-binding cassette sub-family C member 4 isoform X1 [K05673]
  101106781: ATP-binding cassette sub-family C member 4-like [K05673]
  101109370: ATP-binding cassette sub-family C member 4-like [K05673]
  101109890: ATP-binding cassette sub-family C member 4-like isoform X1 [K05673]
  105605916: ATP-binding cassette sub-family C member 4-like isoform X2 [K05673]
  105614203: ATP-binding cassette sub-family C member 4-like isoform X1 [K05673]
  106991387: ATP-binding cassette sub-family C member 4-like isoform X3 [K05673]
  ABCG2 (780508): broad substrate specificity ATP-binding cassette transporter ABCG2 [K05681]
  101112776: solute carrier family 22 member 6-like [K08203]
  101117286: solute carrier family 22 member 6 [K08203]
  SLC22A8 (101117544): organic anion transporter 3 [K08205]
  FOLR3 (101120775): folate receptor alpha [K13649]
  FOLR2 (101121452): folate receptor beta [K13649]
  SLCO2B1 (101108157): solute carrier organic anion transporter family member 2B1 isoform X12 [K14352]
  FOLH1 (101121723): glutamate carboxypeptidase 2 isoform X2 [K14592; EC 3.4.17.21]
  SLC19A1 (101110110): reduced folate transporter isoform X2 [K14609]
  SLC46A1 (101119738): proton-coupled folate transporter [K14613]
  MTHFR (101111645): methylenetetrahydrofolate reductase (NADPH) isoform X3 [K25004; EC 1.5.1.53]
